Organism: Helicocarpus griseus UAMH5409. Proteins placed by automatic annotation (unreviewed entries).

Member: glycine hydroxymethyltransferase (EC 2.1.2.1). Genes: AJ79_10051 (A0A2B7WFM3), AJ79_02810 (A0A2B7XSP2)
  (6R)-5,10-methylene-5,6,7,8-tetrahydrofolate + glycine + H2O = (6S)-5,6,7,8-tetrahydrofolate + L-serine [RHEA:15481]
Other members. Genes: AJ79_09484 (A0A2B7WJA5), AJ79_04727 (A0A2B7XIZ7), AJ79_05159 (A0A2B7XQX2)

Pathway: tetrahydrofolate interconversion (one-carbon metabolism) in Helicocarpus griseus UAMH5409.
